Organism: Bos taurus

Reactions catalysed:
3-Methylglutaconyl-CoA + Water => 3-Hydroxy-3-methylglutaryl-CoA

Enzyme or complex: Methylglutaconyl-CoA hydratase, mitochondrial (Enoyl-CoA hydratase domain-containing protein 2, mitochondrial, ECHDC2, UniProt Q2TBT3)